Prephenate biosynthesis in Brevibacillus fluminis

Class: Metabolic intermediate biosynthesis. Proteins placed by automatic annotation (unreviewed entries).

Sub-pathway: prephenate from chorismate
Step 1 of 1: chorismate mutase (EC 5.4.99.5). Genes: aroH (EDM56_25310, A0A3M8D0M8)
  chorismate = prephenate [RHEA:13897]
